D-alanine biosynthesis in Tritonibacter multivorans

Class: Amino-acid biosynthesis. Proteins placed by automatic annotation (unreviewed entries).

Sub-pathway: D-alanine from L-alanine
Step 1 of 1: alanine racemase (EC 5.1.1.1). Genes: alr (TRM7557_02925, A0A0P1GGS1)
  L-alanine = D-alanine [RHEA:20249]
